N-acetylneuraminate degradation in Rodentibacter myodis

Class: Amino-sugar metabolism. Proteins placed by automatic annotation (unreviewed entries).

Sub-pathway: D-fructose 6-phosphate from N-acetylneuraminate
Step 1 of 5: N-acetylneuraminate lyase (EC 4.1.3.3). Genes: nanA (BKL49_00805, A0A1V3JU26)
  aceneuramate = aldehydo-N-acetyl-D-mannosamine + pyruvate [RHEA:23296]
Step 2 of 5: N-acylmannosamine kinase (EC 2.7.1.60). Genes: nanK (BKL49_00795, A0A1V3JTX4)
  an N-acyl-D-mannosamine + ATP = an N-acyl-D-mannosamine 6-phosphate + ADP + H(+) [RHEA:23832]
Step 3 of 5: N-acylglucosamine-6-phosphate 2-epimerase (EC 5.1.3.9). Genes: nanE (BKL49_00790, A0A1V3JU84)
  an N-acyl-D-glucosamine 6-phosphate = an N-acyl-D-mannosamine 6-phosphate [RHEA:23932]
Step 5 of 5: glucosamine-6-phosphate deaminase (EC 3.5.99.6). Genes: nagB (BKL49_00810, A0A1V3JUX0)
  alpha-D-glucosamine 6-phosphate + H2O = beta-D-fructose 6-phosphate + NH4(+) [RHEA:12172]
